Inositol phosphate metabolism - Biomphalaria glabrata (bloodfluke planorb)
KEGG pathway bgt00562
Organism: Biomphalaria glabrata (bloodfluke planorb) (Eukaryotes > Animals > other Protostomes > Mollusks)
Genes are placed on KEGG's reference pathway by orthology. The organism may not use every step.
Class: Metabolism > Carbohydrate metabolism

Inositol phosphate metabolism, PI=> PIP2 => Ins(1,4,5)P3 => Ins(1,3,4,5)P4 (module M00130, complete in this genome)
1) 1-Phosphatidyl-D-myo-inositol => 1-Phosphatidyl-1D-myo-inositol 4-phosphate. ATP + 1-Phosphatidyl-D-myo-inositol <=> ADP + 1-Phosphatidyl-1D-myo-inositol 4-phosphate (R03361, EC 2.7.1.67). Catalysed by phosphatidylinositol 4-kinase A: 106068000; phosphatidylinositol 4-kinase type 2: 106061101; phosphatidylinositol 4-kinase B: 106051947.
2) 1-Phosphatidyl-1D-myo-inositol 4-phosphate => 1-Phosphatidyl-D-myo-inositol 4,5-bisphosphate. ATP + 1-Phosphatidyl-1D-myo-inositol 4-phosphate <=> ADP + 1-Phosphatidyl-D-myo-inositol 4,5-bisphosphate (R03469, EC 2.7.1.68). Catalysed by 1-phosphatidylinositol-4-phosphate 5-kinase: 106061274; phosphatidylinositol-4-phosphate 5-kinase-like protein 1: 106066843.
3) 1-Phosphatidyl-D-myo-inositol 4,5-bisphosphate => D-myo-Inositol 1,4,5-trisphosphate. 1-Phosphatidyl-D-myo-inositol 4,5-bisphosphate + H2O <=> D-myo-Inositol 1,4,5-trisphosphate + 1,2-Diacyl-sn-glycerol (R03435, EC 3.1.4.11). Catalysed by phosphatidylinositol phospholipase C, gamma-1: 106062205; phosphatidylinositol phospholipase C, delta: 106074676; phosphatidylinositol phospholipase C, beta: 106058385, 106069940; phosphatidylinositol phospholipase C, gamma-2: 106070801; phosphatidylinositol phospholipase C, epsilon: 106080104.
4) D-myo-Inositol 1,4,5-trisphosphate => 1D-myo-Inositol 1,3,4,5-tetrakisphosphate. ATP + D-myo-Inositol 1,4,5-trisphosphate <=> ADP + 1D-myo-Inositol 1,3,4,5-tetrakisphosphate (R03433, EC 2.7.1.127). Catalysed by 1D-myo-inositol-triphosphate 3-kinase: 106060110.

Inositol phosphate metabolism, Ins(1,3,4)P3 => phytate (module M00132, complete in this genome)
1) 1D-myo-Inositol 1,3,4-trisphosphate => 1D-myo-Inositol 1,3,4,6-tetrakisphosphate. ATP + 1D-myo-Inositol 1,3,4-trisphosphate <=> ADP + 1D-myo-Inositol 1,3,4,6-tetrakisphosphate (R03429, EC 2.7.1.159). Catalysed by inositol-1,3,4-trisphosphate 5/6-kinase / inositol-tetrakisphosphate 1-kinase: 106055341.
2) 1D-myo-Inositol 1,3,4,6-tetrakisphosphate => 1D-myo-Inositol 1,3,4,5,6-pentakisphosphate. ATP + 1D-myo-Inositol 1,3,4,6-tetrakisphosphate <=> ADP + 1D-myo-Inositol 1,3,4,5,6-pentakisphosphate (R03478, EC 2.7.1.140). Catalysed by inositol-polyphosphate multikinase: 106065597.
3) 1D-myo-Inositol 1,3,4,5,6-pentakisphosphate => Phytic acid. Phytic acid + ADP <=> 1D-myo-Inositol 1,3,4,5,6-pentakisphosphate + ATP (R05202, EC 2.7.1.158). Catalysed by inositol-pentakisphosphate 2-kinase: 106056602.

Inositol phosphate metabolism, Ins(1,3,4,5)P4 => Ins(1,3,4)P3 => myo-inositol (module M00131, partly present)
1) 1D-myo-Inositol 1,3,4,5-tetrakisphosphate => 1D-myo-Inositol 1,3,4-trisphosphate. 1D-myo-Inositol 1,3,4,5-tetrakisphosphate + H2O <=> 1D-myo-Inositol 1,3,4-trisphosphate + Orthophosphate (R03430, EC 3.1.3.56). Catalysed by inositol polyphosphate 5-phosphatase INPP5A: 106053439; inositol polyphosphate 5-phosphatase INPP5J/K: 106056213.
2) 1D-myo-Inositol 1,3,4-trisphosphate => D-myo-Inositol 3,4-bisphosphate. 1D-myo-Inositol 1,3,4-trisphosphate + H2O <=> D-myo-Inositol 3,4-bisphosphate + Orthophosphate (R03427, EC 3.1.3.57). Catalysed by inositol polyphosphate 1-phosphatase: 106072619.
3) D-myo-Inositol 3,4-bisphosphate => 1D-myo-Inositol 3-phosphate. Reaction R04372. No gene is listed for this step.
4) 1D-myo-Inositol 3-phosphate => myo-Inositol. 1D-myo-Inositol 3-phosphate + H2O <=> myo-Inositol + Orthophosphate (R01187, EC 3.1.3.25). Catalysed by myo-inositol-1(or 4)-monophosphatase: 106069551.

Further reactions
- 1-Phosphatidyl-D-myo-inositol => Inositol 1-phosphate. 1-Phosphatidyl-D-myo-inositol + H2O <=> Inositol 1-phosphate + 1,2-Diacyl-sn-glycerol (R03332, EC 3.1.4.11). Catalysed by phosphatidylinositol phospholipase C, gamma-1: 106062205; phosphatidylinositol phospholipase C, delta: 106074676; phosphatidylinositol phospholipase C, beta: 106058385, 106069940; phosphatidylinositol phospholipase C, gamma-2: 106070801; phosphatidylinositol phospholipase C, epsilon: 106080104.
- Inositol 1-phosphate => myo-Inositol. Inositol 1-phosphate + H2O <=> myo-Inositol + Orthophosphate (R01185, EC 3.1.3.25). Catalysed by myo-inositol-1(or 4)-monophosphatase: 106069551.
- 3-Oxopropanoate => Acetyl-CoA. 3-Oxopropanoate + CoA + NAD+ <=> Acetyl-CoA + CO2 + NADH + H+ (R00705, EC 1.2.1.18, 1.2.1.27). Catalysed by malonate-semialdehyde dehydrogenase (acetylating) / methylmalonate-semialdehyde dehydrogenase: 106053266, 106055369, 106055391, 106069293.
- 3-Oxopropanoate => Acetyl-CoA. 3-Oxopropanoate + CoA + NADP+ <=> Acetyl-CoA + CO2 + NADPH + H+ (R00706, EC 1.2.1.18). Catalysed by malonate-semialdehyde dehydrogenase (acetylating) / methylmalonate-semialdehyde dehydrogenase: 106053266, 106055369, 106055391, 106069293.
- Glycerone phosphate => D-Glyceraldehyde 3-phosphate. D-Glyceraldehyde 3-phosphate <=> Glycerone phosphate (R01015, EC 5.3.1.1). Catalysed by triosephosphate isomerase (TIM): 106057428.
- myo-Inositol => D-Glucuronate. myo-Inositol + Oxygen <=> D-Glucuronate + H2O (R01184, EC 1.13.99.1). Catalysed by inositol oxygenase: 106078425.
- myo-Inositol => 1-Phosphatidyl-D-myo-inositol. CDP-diacylglycerol + myo-Inositol <=> CMP + 1-Phosphatidyl-D-myo-inositol (R01802, EC 2.7.8.11). Catalysed by CDP-diacylglycerol--inositol 3-phosphatidyltransferase: 106072436.
- 1-Phosphatidyl-D-myo-inositol => 1-Phosphatidyl-1D-myo-inositol 3-phosphate. ATP + 1-Phosphatidyl-D-myo-inositol <=> ADP + 1-Phosphatidyl-1D-myo-inositol 3-phosphate (R03362, EC 2.7.1.137, 2.7.1.154). Catalysed by phosphatidylinositol 3-kinase: 106079911; phosphatidylinositol-4-phosphate 3-kinase: 106069895.
- 1-Phosphatidyl-1D-myo-inositol 3-phosphate => 1-Phosphatidyl-D-myo-inositol. 1-Phosphatidyl-1D-myo-inositol 3-phosphate + H2O <=> 1-Phosphatidyl-D-myo-inositol + Orthophosphate (R03363, EC 3.1.3.67). Catalysed by phosphatidylinositol-3,4,5-trisphosphate 3-phosphatase and dual-specificity protein phosphatase PTEN: 106074175.
- Phosphatidylinositol-3,4,5-trisphosphate => 1-Phosphatidyl-D-myo-inositol 4,5-bisphosphate. Phosphatidylinositol-3,4,5-trisphosphate + H2O <=> 1-Phosphatidyl-D-myo-inositol 4,5-bisphosphate + Orthophosphate (R04513, EC 3.1.3.67). Catalysed by phosphatidylinositol-3,4,5-trisphosphate 3-phosphatase and dual-specificity protein phosphatase PTEN: 106074175.
- 1-Phosphatidyl-D-myo-inositol 4,5-bisphosphate => 1-Phosphatidyl-1D-myo-inositol 4-phosphate. 1-Phosphatidyl-D-myo-inositol 4,5-bisphosphate + H2O <=> 1-Phosphatidyl-1D-myo-inositol 4-phosphate + Orthophosphate (R04404, EC 3.1.3.36). Catalysed by inositol polyphosphate 5-phosphatase INPP5E: 106080069; synaptojanin: 106069556.
- 1-Phosphatidyl-1D-myo-inositol 4-phosphate => 1-Phosphatidyl-1D-myo-inositol 3,4-bisphosphate. ATP + 1-Phosphatidyl-1D-myo-inositol 4-phosphate <=> ADP + 1-Phosphatidyl-1D-myo-inositol 3,4-bisphosphate (R05795, EC 2.7.1.154). Catalysed by phosphatidylinositol-4-phosphate 3-kinase: 106069895.
- 1-Phosphatidyl-1D-myo-inositol 3,5-bisphosphate => 1-Phosphatidyl-1D-myo-inositol 5-phosphate. 1-Phosphatidyl-1D-myo-inositol 3,5-bisphosphate + H2O <=> 1-Phosphatidyl-1D-myo-inositol 5-phosphate + Orthophosphate (R10928, EC 3.1.3.95). Catalysed by myotubularin-related protein 1/2: 106057328; myotubularin-related protein 3/4: 106078371, 106078373; myotubularin-related protein 6/7/8: 106052271, 106075500; myotubularin-related protein 14: 106058338.
- 1-Phosphatidyl-1D-myo-inositol 5-phosphate => 1-Phosphatidyl-D-myo-inositol 4,5-bisphosphate. ATP + 1-Phosphatidyl-1D-myo-inositol 5-phosphate <=> ADP + 1-Phosphatidyl-D-myo-inositol 4,5-bisphosphate (R05803, EC 2.7.1.149). Catalysed by 1-phosphatidylinositol-5-phosphate 4-kinase: 106066599.
- 1-Phosphatidyl-D-myo-inositol 4,5-bisphosphate => Phosphatidylinositol-3,4,5-trisphosphate. ATP + 1-Phosphatidyl-D-myo-inositol 4,5-bisphosphate <=> ADP + Phosphatidylinositol-3,4,5-trisphosphate (R04545, EC 2.7.1.153). Catalysed by phosphatidylinositol-4,5-bisphosphate 3-kinase catalytic subunit alpha/beta/delta: 106067597, 106075289.
- Phosphatidylinositol-3,4,5-trisphosphate => 1-Phosphatidyl-1D-myo-inositol 3,4-bisphosphate. Phosphatidylinositol-3,4,5-trisphosphate + H2O <=> 1-Phosphatidyl-1D-myo-inositol 3,4-bisphosphate + Orthophosphate (R09827, EC 3.1.3.36, 3.1.3.86). Catalysed by phosphatidylinositol-3,4,5-trisphosphate 5-phosphatase 2: 106072599; inositol polyphosphate 5-phosphatase INPP5E: 106080069; synaptojanin: 106069556.
- 1-Phosphatidyl-1D-myo-inositol 3,5-bisphosphate => 1-Phosphatidyl-1D-myo-inositol 3-phosphate. 1-Phosphatidyl-1D-myo-inositol 3,5-bisphosphate + H2O <=> 1-Phosphatidyl-1D-myo-inositol 3-phosphate + Orthophosphate (R12124, EC 3.1.3.-). Catalysed by phosphatidylinositol 3,5-bisphosphate 5-phosphatase: 106078459.
- 1-Phosphatidyl-1D-myo-inositol 4-phosphate => 1-Phosphatidyl-D-myo-inositol. 1-Phosphatidyl-1D-myo-inositol 4-phosphate + H2O <=> 1-Phosphatidyl-D-myo-inositol + Orthophosphate (R11680, EC 3.1.3.-). Catalysed by phosphatidylinositol 4-phosphatase: 106069373; phosphatidylinositol 4-phosphatase: 106072723.
- D-myo-Inositol 1,4,5-trisphosphate => 1D-myo-Inositol 1,4-bisphosphate. D-myo-Inositol 1,4,5-trisphosphate + H2O <=> 1D-myo-Inositol 1,4-bisphosphate + Orthophosphate (R03394, EC 3.1.3.56). Catalysed by inositol polyphosphate 5-phosphatase INPP5A: 106053439; inositol polyphosphate 5-phosphatase INPP5J/K: 106056213.
- 1D-myo-Inositol 1,4-bisphosphate => myo-Inositol 4-phosphate. 1D-myo-Inositol 1,4-bisphosphate + H2O <=> myo-Inositol 4-phosphate + Orthophosphate (R03393, EC 3.1.3.57). Catalysed by inositol polyphosphate 1-phosphatase: 106072619.
- myo-Inositol 4-phosphate => myo-Inositol. myo-Inositol 4-phosphate + H2O <=> myo-Inositol + Orthophosphate (R01186, EC 3.1.3.25). Catalysed by myo-inositol-1(or 4)-monophosphatase: 106069551.
- D-myo-Inositol 1,4,5-trisphosphate => 1D-myo-Inositol 1,4,5,6-tetrakisphosphate. ATP + D-myo-Inositol 1,4,5-trisphosphate <=> ADP + 1D-myo-Inositol 1,4,5,6-tetrakisphosphate (R05800, EC 2.7.1.151). Catalysed by inositol-polyphosphate multikinase: 106065597.
- 1D-myo-Inositol 1,4,5,6-tetrakisphosphate => 1D-myo-Inositol 1,3,4,5,6-pentakisphosphate. ATP + 1D-myo-Inositol 1,4,5,6-tetrakisphosphate <=> ADP + 1D-myo-Inositol 1,3,4,5,6-pentakisphosphate (R05801, EC 2.7.1.151). Catalysed by inositol-polyphosphate multikinase: 106065597.
- 1D-myo-Inositol 1,3,4,5-tetrakisphosphate => D-myo-Inositol 1,4,5-trisphosphate. 1D-myo-Inositol 1,3,4,5-tetrakisphosphate + H2O <=> D-myo-Inositol 1,4,5-trisphosphate + Orthophosphate (R03434, EC 3.1.3.62). Catalysed by multiple inositol-polyphosphate phosphatase / 2,3-bisphosphoglycerate 3-phosphatase: 106058145.
- 1D-myo-Inositol 1,3,4-trisphosphate => 1D-myo-Inositol 1,3,4,5-tetrakisphosphate. ATP + 1D-myo-Inositol 1,3,4-trisphosphate <=> ADP + 1D-myo-Inositol 1,3,4,5-tetrakisphosphate (R03428, EC 2.7.1.159). Catalysed by inositol-1,3,4-trisphosphate 5/6-kinase / inositol-tetrakisphosphate 1-kinase: 106055341.
- 1D-myo-Inositol 3,4,5,6-tetrakisphosphate <=> 1D-myo-Inositol 1,3,4,5,6-pentakisphosphate. ATP + 1D-myo-Inositol 3,4,5,6-tetrakisphosphate <=> ADP + 1D-myo-Inositol 1,3,4,5,6-pentakisphosphate (R03479, EC 2.7.1.134). Catalysed by inositol-1,3,4-trisphosphate 5/6-kinase / inositol-tetrakisphosphate 1-kinase: 106055341.
- D-Glucose 6-phosphate <=> 1D-myo-Inositol 3-phosphate (R07324, EC 5.5.1.4). Catalysed by myo-inositol-1-phosphate synthase: 106058000.

Compounds on the reference map, across all species
Acetyl-CoA; D-Glucose 6-phosphate; Glycerone phosphate; D-Glyceraldehyde 3-phosphate; myo-Inositol; D-Glucuronate; 3-Oxopropanoate; D-Tagaturonate; 1,2-Diacyl-sn-glycerol; 2,4,6/3,5-Pentahydroxycyclohexanone; Inositol 1-phosphate; 1-Phosphatidyl-D-myo-inositol; Phytic acid; 1D-myo-Inositol 1,4-bisphosphate; 1D-myo-Inositol 1,3,4-trisphosphate; D-myo-Inositol 1,4,5-trisphosphate; 1D-myo-Inositol 1,3,4,5-tetrakisphosphate; 1-Phosphatidyl-1D-myo-inositol 4-phosphate; 1D-myo-Inositol 1,3,4,5,6-pentakisphosphate; myo-Inositol 4-phosphate; D-Bornesitol; L-Bornesitol; 1D-myo-Inositol 3-phosphate; D-myo-Inositol 1,3-bisphosphate; D-myo-Inositol 3,4-bisphosphate; 3D-3,5/4-Trihydroxycyclohexane-1,2-dione; 1D-myo-Inositol 1,3,4,6-tetrakisphosphate; 1D-myo-Inositol 3,4,5,6-tetrakisphosphate; 1-Phosphatidyl-1D-myo-inositol 3-phosphate; D-myo-Inositol 1,2,4,5,6-pentakisphosphate; Inositol 1,2,3,5,6-pentakisphosphate; 1-Phosphatidyl-D-myo-inositol 4,5-bisphosphate; Phosphatidylinositol-3,4,5-trisphosphate; scyllo-Inositol; 2-Deoxy-5-keto-D-gluconic acid; 2-Deoxy-5-keto-D-gluconic acid 6-phosphate; 1-Phosphatidyl-1D-myo-inositol 3,4-bisphosphate; 1D-myo-Inositol 1,4,5,6-tetrakisphosphate; 1-Phosphatidyl-1D-myo-inositol 3,5-bisphosphate; 1-Phosphatidyl-1D-myo-inositol 5-phosphate; 5-Deoxy-D-glucuronate; CDP-1L-myo-inositol; Bis(1L-myo-inositol)-3,1'-phosphate 1-phosphate; 1D-chiro-Inositol; 1-Keto-D-chiro-inositol; 3-Dehydro-scyllo-inosose; 5-Dehydro-L-gluconate

Modules complete in this genome
- Inositol phosphate metabolism, PI=> PIP2 => Ins(1,4,5)P3 => Ins(1,3,4,5)P4 (M00130)
- Inositol phosphate metabolism, Ins(1,3,4)P3 => phytate (M00132)

Related pathways
- Glycolysis / Gluconeogenesis; Citrate cycle (TCA cycle); Pentose and glucuronate interconversions; Glycerophospholipid metabolism
